Organism: Rattus norvegicus (translated from human by orthology)
Evidence: text mining, prediction, high-throughput screens or automatic expansion of pathway diagrams; not curated as such by hand

Text-mined or predicted regulation:
Transcription factors without a cited paper, each regulates transcription of [this gene product]: A6IHU9 [ARACNe-GTEx, PAZAR, DoRothEA confidence D]; Egr1, Esr1, Fos, Foxa1, Gata3, Hnf4a, Tfap2c [PAZAR, DoRothEA confidence D]; Spi1 [ENCODE-distal]

Target: Entpd3
Identifier: A0A0G2K5S7